Organism: Rattus norvegicus (translated from human by orthology)

Regulation collected from pathway and interaction resources:
- B2DBE3 represses transcription of [this gene product] [GEREDB, TFactS, TRRUST, DoRothEA confidence D; PMID 10982849, 11473619, 16615998]
- Maz induces transcription of [this gene product] [TRRUST, DoRothEA confidence D; PMID 10982849, 11473619]
- A6JNT8 regulates transcription of [this gene product] [PAZAR; PMID 19505939]
- Binding partners, no direction known: [this gene product] [DIP, HINT, Lit-BM-17; PMID 17562318]

Target: Clcnkb
Identifier: A0A8I5ZU48